One subsystem of AGORA2 Granulicatella adiacens ATCC 49175, a genome-scale metabolic model of Granulicatella adiacens ATCC 49175, version 2.01: 6 reactions and 9 genes.
Reactions are grouped by the subsystem they have in other AGORA2 strains.

1. Citrate Lyase, EC 4.1.3.6
   Citrate -> Acetate + Oxaloacetate  (cytoplasm)
   Genes: g.2710.peg.144 or g.2710.peg.488 or g.2710.peg.721

2. ITP oxaloacetate carboxy lyase adding ITP phosphoenolpyruvate forming, irreversible
   ITP(3-) + Oxaloacetate -> Carbon dioxide + IDP(3-) + Phosphoenolpyruvate  (cytoplasm)
   Genes: g.2710.peg.455

3. phosphoenolpyruvate carboxykinase, EC 4.1.1.49
   ATP + Oxaloacetate -> ADP + Carbon dioxide + Phosphoenolpyruvate  (cytoplasm)
   Genes: 638301.3.37_20.peg

4. malic enzyme (NAD), EC 1.1.1.38
   L-malate + Nicotinamide adenine dinucleotide -> Carbon dioxide + Nicotinamide adenine dinucleotide - reduced + Pyruvate  (cytoplasm)
   Genes: g.2710.peg.214 or g.2710.peg.266

5. fumarate reductase, EC 1.3.99.1
   Fumarate + Ubiquinol-8 -> Ubiquinone-8 + Succinate  (cytoplasm)

6. succinate dehydrogenase, EC 1.3.5.2
   Flavin adenine dinucleotide oxidized + Succinate <-> Flavin adenine dinucleotide reduced + Fumarate  (cytoplasm)
   Genes: g.2710.peg.365 or g.2710.peg.772

Subsystem: Citric acid cycle